Receptor: C3ar1
Organism: Rattus norvegicus
Protein name: C3a anaphylatoxin chemotactic receptor

Ligands in cell-cell communication lists:
- C3 (Complement C3): listed by ConnectomeDB2025; inferred from the human pair; PMID 11342658, 20527893
- C4a: listed by ConnectomeDB2025; inferred from the human pair; PMID 9725198